Organism: Marinicauda salina. Proteins placed by automatic annotation (unreviewed entries).

Sub-pathway: FMN from riboflavin (ATP route)
Step 1 of 1: riboflavin kinase (EC 2.7.1.26); FAD synthase (EC 2.7.7.2). Genes: DDZ18_09500 (A0A2U2BSG0)
  riboflavin + ATP = FMN + ADP + H(+) [RHEA:14357]
  FMN + ATP + H(+) = FAD + diphosphate [RHEA:17237]

Pathway: FMN biosynthesis (cofactor biosynthesis) in Marinicauda salina.
